LPS lipid A biosynthesis in Tritonibacter horizontis

Class: Bacterial outer membrane biogenesis. Proteins placed by automatic annotation (unreviewed entries).

Member: UDP-N-acetylglucosamine diphosphorylase (EC 2.7.7.23); glucosamine-1-phosphate N-acetyltransferase (EC 2.3.1.157). Genes: glmU (TRIHO_13080, A0A132BZX0)
  N-acetyl-alpha-D-glucosamine 1-phosphate + UTP + H(+) = UDP-N-acetyl-alpha-D-glucosamine + diphosphate [RHEA:13509]
  alpha-D-glucosamine 1-phosphate + acetyl-CoA = N-acetyl-alpha-D-glucosamine 1-phosphate + CoA + H(+) [RHEA:13725]
Member: UDP-3-O-(3-hydroxymyristoyl)glucosamine N-acyltransferase (EC 2.3.1.191). Genes: lpxD (TRIHO_26050, A0A132BWF8)
  a UDP-3-O-[(3R)-3-hydroxyacyl]-alpha-D-glucosamine + a (3R)-hydroxyacyl-[ACP] = a UDP-2-N,3-O-bis[(3R)-3-hydroxyacyl]-alpha-D-glucosamine + holo-[ACP] + H(+) [RHEA:53836]
